One subsystem of Gut microbiome atlas model msp_0933, a genome-scale metabolic model of unclassified Blautia (metagenomic species pangenome msp_0933): 44 reactions.
The model file names no subsystems; reactions are grouped by the subsystem or pathway that their identifiers have in BiGG, VMH, KEGG or MetaCyc, so a group may be only a fragment of its pathway.

1. 5-Aminolevulinate hydro-lyase(adding 5-aminolevulinate and, EC 4.2.1.24
   2 5-Aminolevulinate => 2 H2O + H+ + Porphobilinogen  (cytosol)

2. Porphobilinogen ammonia-lyase (polymerizing), EC 2.5.1.61, 4.3.1.8
   H2O + 4 Porphobilinogen => 4 NH3 + Hydroxymethylbilane  (cytosol)

3. Hydroxymethylbilane hydro-lyase(cyclizing), EC 4.2.1.75
   Hydroxymethylbilane <=> H2O + UroporphyrinogenIII  (cytosol)

4. S-Adenosyl-L-methionine:uroporphyrin-III C-methyltransferase, EC 2.1.1.107
   2 S-Adenosyl-L-methionine + UroporphyrinogenIII <=> 2 S-Adenosyl-homocysteine + 2 H+ + Precorrin 2  (cytosol)

5. S-Adenosyl-L-methionine:precorrin-4 C20-methyltransferase, EC 2.1.1.130
   S-Adenosyl-L-methionine + H+ + Precorrin 2 <=> S-Adenosyl-homocysteine + Precorrin 3A  (cytosol)

6. S-Adenosyl-L-methionine:1-precorrin-6Y C5,15-methyltransferase, EC 2.1.1.132
   2 S-Adenosyl-L-methionine + Precorrin 6B <=> CO2 + 2 S-Adenosyl-homocysteine + 2 H+ + Precorrin 8  (cytosol)

7. S-Adenosyl-L-methionine:precorrin-3B C17-methyltransferase, EC 2.1.1.131
   S-Adenosyl-L-methionine + Precorrin 3B <=> S-Adenosyl-homocysteine + 2 H+ + Precorrin 4  (cytosol)

8. S-adenosyl-L-methionine:precorrin-4 C11 methyltransferase, EC 2.1.1.133
   S-Adenosyl-L-methionine + Precorrin 4 <=> S-Adenosyl-homocysteine + H+ + Precorrin 5  (cytosol)

9. precorrin-3B C17-methyltransferase, EC 2.1.1.131
   S-Adenosyl-L-methionine + Cobalt-precorrin 3 <=> S-Adenosyl-homocysteine + H+ + Cobalt-precorrin 4  (cytosol)

10. cobalt-precorrin-4 methyltransferase, EC 2.1.1.133
   S-Adenosyl-L-methionine + Cobalt-precorrin 4 <=> S-Adenosyl-homocysteine + Cobalt-precorrin 5  (cytosol)

11. rxn07587, EC 2.1.1.195
   S-Adenosyl-homocysteine + H+ + Cobalt-precorrin 6 => S-Adenosyl-L-methionine + Cobalt-precorrin 5B  (cytosol)

12. coproporphyrinogen-III:S-adenosyl-L-methionine, EC 1.3.99.22
   2 S-Adenosyl-L-methionine + CoproporphyrinogenIII <=> 2 CO2 + 2 L-Methionine + ProtoporphyrinogenIX + 2 5'-Deoxyadenosine  (cytosol)

13. S-adenosyl-L-methionine:cobalt-factor-II C20-methyltransferase, EC 2.1.1.151
   S-Adenosyl-L-methionine + Cobalt-precorrin 2 <=> S-Adenosyl-homocysteine + Cobalt-factor III  (cytosol)

14. rxn07586, EC 3.7.1.12
   H+ + Acetaldehyde + Cobalt-precorrin 5B => H2O + Cobalt-precorrin 5  (cytosol)

15. Precorrin 8X 11,12-methylmutase, EC 5.4.1.2
   H+ + Precorrin 8 <=> Hydrogenobyrinate  (cytosol)

16. rxn06887, EC 6.3.5.9
   2 H2O + 2 ATP + 2 L-Glutamine + Hydrogenobyrinate <=> 2 ADP + 2 Phosphate + 2 L-Glutamate + 2 H+ + Hydrogenobyrinate diamide  (cytosol)

17. adenosylcobyric acid synthase (glutamine-hydrolysing), EC 6.3.5.10
   4 H2O + 4 ATP + 4 L-Glutamine + Adenosyl cobyrinate diamide <=> 4 ADP + 4 Phosphate + 4 L-Glutamate + 4 H+ + Adenosylcobyric acid  (cytosol)

18. L-Glutamate:tRNA(Glu) ligase (AMP-forming), EC 6.1.1.17, 6.1.1.24
   ATP + L-Glutamate + H+ + tRNA-Glu => PPi + AMP + L-Glutamyl-tRNA-Glu  (cytosol)

19. L-glutamate-semialdehyde: NADP+, EC 1.2.1.70
   NADPH + H+ + L-Glutamyl-tRNA-Glu <=> NADP + L-Glutamate1-semialdehyde + tRNA-Glu  (cytosol)

20. (S)-4-Amino-5-oxopentanoate 4,5-aminomutase, EC 5.4.3.8
   5-Aminolevulinate <=> L-Glutamate1-semialdehyde  (cytosol)

21. rxn06979, EC 6.3.1.-
   2 H2O + 2 ATP + 2 L-Glutamine + Cobyrinate <=> 2 ADP + 2 Phosphate + 2 L-Glutamate + 2 H+ + Cob(II)yrinate diamide  (cytosol)

22. cob(II)yrinic acid-a,c-diamide:FMN oxidoreductase, EC 1.16.8.1
   FMNH2 + 2 Cob(II)yrinate diamide => FMN + 2 H+ + 2 Cob(I)yrinate diamide  (cytosol)

23. adenosylcobyric acid:(R)-1-aminopropan-2-yl phosphate ligase, EC 6.3.1.10
   ATP + (R)-1-Aminopropan-2-yl phosphate + Adenosylcobyric acid <=> ADP + Phosphate + 2 H+ + Adenosyl cobinamide phosphate  (cytosol)

24. Adenosyl cobinamide kinase, EC 2.7.1.156
   ADP + H+ + Adenosyl cobinamide phosphate => ATP + Adenosyl cobinamide  (cytosol)

25. ATP:cobinamide Cobeta-adenosyltransferase, EC 2.5.1.17
   Triphosphate + Adenosyl cobinamide => ATP + Cobinamide  (cytosol)

26. adenosylcobyric acid:(R)-1-aminopropan-2-ol ligase (ADP-forming), EC 6.3.1.10
   ADP + Phosphate + H+ + Adenosyl cobinamide => ATP + 1-Aminopropan-2-ol + Adenosylcobyric acid  (cytosol)

27. Adenosyl cobinamide phosphate guanyltransferase, EC 2.7.7.62
   GTP + H+ + Adenosyl cobinamide phosphate <=> PPi + Adenosylcobinamide-GDP  (cytosol)

28. Adenosylcobalamin 5'-phosphate synthase, EC 2.7.8.26
   alpha-Ribazole + Adenosylcobinamide-GDP <=> GMP + Calomide  (cytosol)

29. cob(I)alamin adenosyltransferase, EC 2.5.1.17
   ATP + Cbl <=> Calomide + Triphosphate  (cytosol)

30. ATP:cob(I)yrinic acid-a,c-diamide Cobeta-adenosyltransferase, EC 2.5.1.17
   Triphosphate + Adenosyl cobyrinate diamide => ATP + Cob(I)yrinate diamide  (cytosol)

31. rxn04413, EC 2.7.1.156
   GDP + H+ + Adenosyl cobinamide phosphate => GTP + Adenosyl cobinamide  (cytosol)

32. Uroporphyrinogen-III carboxy-lyase, EC 4.1.1.37
   4 H+ + UroporphyrinogenIII <=> 4 CO2 + CoproporphyrinogenIII  (cytosol)

33. Coproporphyrinogen:oxygen oxidoreductase(decarboxylating), EC 1.3.3.3
   O2 + 2 H+ + CoproporphyrinogenIII => 2 H2O + 2 CO2 + ProtoporphyrinogenIX  (cytosol)

34. S-Adenosyl-L-methionine:uroporphyrin-III C-methyltransferase, EC 4.99.1.4
   2 H+ + Siroheme => Sirohydrochlorin + Fe2+  (cytosol)

35. S-Adenosyl-L-methionine:uroporphyrin-III C-methyltransferase, EC 1.3.1.76, 2.1.1.107
   NADH + H+ + Sirohydrochlorin => NAD + Precorrin 2  (cytosol)

36. Protoporphyrin ferro-lyase, EC 4.99.1.1
   Protoporphyrin + Fe2+ => Heme + 2 H+  (cytosol)

37. Nicotinate-nucleotide:dimethylbenzimidazole, EC 2.4.2.21
   Nicotinate ribonucleotide + Dimethylbenzimidazole <=> H+ + Niacin + alpha-Ribazole 5'-phosphate  (cytosol)

38. alpha-ribazole 5-phosphate phosphatase, EC 3.1.3.73
   H2O + alpha-Ribazole 5'-phosphate => Phosphate + H+ + alpha-Ribazole  (cytosol)

39. Uroporphyrinogen I carboxy-lyase, EC 4.1.1.37
   4 H+ + UroporphyrinogenI <=> 4 CO2 + CoproporphyrinogenI  (cytosol)

40. precorrin-6Y:NADP+ oxidoreductase, EC 1.3.1.54
   NADP + Precorrin 6B <=> NADPH + H+ + Precorrin 6A  (cytosol)

41. sirohydrochlorin cobalt-lyase, EC 4.99.1.3
   Cobalt-precorrin 2 => 2 H+ + Co2+ + Sirohydrochlorin  (cytosol)

42. precorrin-6A reductase, EC 1.3.1.54
   NADPH + H+ + Cobalt-precorrin 6 <=> NADP + Cobalt-precorrin 6B  (cytosol)

43. precorrin-8X methylmutase, EC 5.4.1.2
   Cobalt-precorrin 8 <=> Cobyrinate  (cytosol)

44. L-threonine-O-3-phosphate carboxy-lyase, EC 4.1.1.81
   H+ + L-Threonine phosphate => CO2 + (R)-1-Aminopropan-2-yl phosphate  (cytosol)

Subsystem: Porphyrin and chlorophyll metabolism